Organism: Bifidobacterium adolescentis ATCC 15703. Proteins placed by automatic annotation (unreviewed entries).

Sub-pathway: menaquinol from 1,4-dihydroxy-2-naphthoate
Step 1 of 2: 1,4-dihydroxy-2-naphthoate polyprenyltransferase (EC 2.5.1.74). Genes: menA (BAD_0377, A1A0C5)
  an all-trans-polyprenyl diphosphate + 1,4-dihydroxy-2-naphthoate + H(+) = a 2-demethylmenaquinol + CO2 + diphosphate [RHEA:26478]

Pathway: menaquinone biosynthesis (quinol/quinone metabolism) in Bifidobacterium adolescentis ATCC 15703.
